D-ribose degradation in Olsenella profusa F0195

Class: Carbohydrate metabolism. Proteins placed by automatic annotation (unreviewed entries).

Sub-pathway: D-ribose 5-phosphate from beta-D-ribopyranose
Step 1 of 2: D-ribose pyranase (EC 5.4.99.62). Genes: rbsD (HMPREF1316_0871, U2TIJ6)
  beta-D-ribopyranose = beta-D-ribofuranose [RHEA:25432]
Step 2 of 2: ribokinase (EC 2.7.1.15). Genes: rbsK (HMPREF1316_1627, U2T919), rbsK (HMPREF1316_0872, U2TIK1)
  D-ribose + ATP = D-ribose 5-phosphate + ADP + H(+) [RHEA:13697]
